Target: Brsk1
Organism: Rattus norvegicus (translated from human by orthology)
Evidence: text mining, prediction, high-throughput screens or automatic expansion of pathway diagrams; not curated as such by hand
Identifier: B2DD29
Protein name: Serine/threonine-protein kinase BRSK1

Text-mined or predicted regulation:
1. Transcription factors without a cited paper, each regulates transcription of Brsk1: A0A8I5ZMQ8 [JASPAR, PAZAR, DoRothEA confidence C]; A0A8I5ZRK7, E2f5, Six5, Znf143 [ReMap, DoRothEA confidence D]; Egr1, Esr1, Ets1, Foxa1 [PAZAR, DoRothEA confidence D]